One subsystem of EMBL GEMs Acidimicrobium ferrooxidans DSM 10331, a genome-scale metabolic model of Acidimicrobium ferrooxidans DSM 10331: 109 reactions and 37 genes.
The model file names no subsystems; reactions are grouped by the subsystem or pathway that their identifiers have in BiGG, VMH, KEGG or MetaCyc, so a group may be only a fragment of its pathway.

- Acetoacetyl-ACP + H+ + NADPH ⇌ (3R)-3-Hydroxyacyl-[acyl-carrier protein] + NADP+ in the cytosol. 3-oxoacyl-[acyl-carrier-protein] reductase (n-C4:0) (EC 1.1.1.100), encoded by WP_015797731.1 or WP_015797846.1 or WP_015798506.1.
- (3R)-3-Hydroxyacyl-[acyl-carrier protein] → But-2-enoyl-[acyl-carrier protein] + H2O in the cytosol. 3-hydroxyacyl-[acyl-carrier-protein] dehydratase (n-C4:0) (EC 4.2.1.58), encoded by WP_015799123.1.
- But-2-enoyl-[acyl-carrier protein] + H+ + NADH → Butyryl-ACP (n-C4:0ACP) + NAD+ in the cytosol. Enoyl-[acyl-carrier-protein] reductase (NADH) (n-C4:0) (EC 2.3.1.-), no gene assigned.
- Butyryl-ACP (n-C4:0ACP) + H+ + Malonyl-[acyl-carrier protein] → 3-Oxohexanoyl-[acyl-carrier protein] + Acyl carrier protein + CO2 in the cytosol. 3-oxoacyl-[acyl-carrier-protein] synthase (n-C6:0) (EC 2.3.1.86), encoded by WP_015798505.1 or WP_015798508.1.
- 3-Oxohexanoyl-[acyl-carrier protein] + H+ + NADPH ⇌ (R)-3-Hydroxyhexanoyl-[acyl-carrier protein] + NADP+ in the cytosol. 3-oxoacyl-[acyl-carrier-protein] reductase (n-C6:0) (EC 2.3.1.86), encoded by WP_015797731.1 or WP_015797846.1 or WP_015798506.1.
- (R)-3-Hydroxyhexanoyl-[acyl-carrier protein] → H2O + Trans-Hex-2-enoyl-[acyl-carrier protein] in the cytosol. 3-hydroxyacyl-[acyl-carrier-protein] dehydratase (n-C6:0) (EC 4.2.1.59), encoded by WP_015799123.1.
- H+ + NADH + Trans-Hex-2-enoyl-[acyl-carrier protein] → Hexanoyl-ACP (n-C6:0ACP) + NAD+ in the cytosol. Enoyl-[acyl-carrier-protein] reductase (NADH) (n-C6:0) (EC 2.3.1.-), no gene assigned.
- H+ + Hexanoyl-ACP (n-C6:0ACP) + Malonyl-[acyl-carrier protein] → 3-Oxooctanoyl-[acyl-carrier protein] + Acyl carrier protein + CO2 in the cytosol. 3-oxoacyl-[acyl-carrier-protein] synthase (n-C8:0) (EC 2.3.1.86), encoded by WP_015798505.1 or WP_015798508.1.
- 3-Oxooctanoyl-[acyl-carrier protein] + H+ + NADPH ⇌ (R)-3-Hydroxyoctanoyl-[acyl-carrier protein] + NADP+ in the cytosol. 3-oxoacyl-[acyl-carrier-protein] reductase (n-C8:0) (EC 2.3.1.86), encoded by WP_015797731.1 or WP_015797846.1 or WP_015798506.1.
- (R)-3-Hydroxyoctanoyl-[acyl-carrier protein] → H2O + Trans-Oct-2-enoyl-[acyl-carrier protein] in the cytosol. 3-hydroxyacyl-[acyl-carrier-protein] dehydratase (n-C8:0) (EC 4.2.1.59), encoded by WP_015799123.1.
- H+ + NADH + Trans-Oct-2-enoyl-[acyl-carrier protein] → NAD+ + Octanoyl-ACP (n-C8:0ACP) in the cytosol. Enoyl-[acyl-carrier-protein] reductase (NADH) (n-C8:0) (EC 2.3.1.-), no gene assigned.
- H+ + Malonyl-[acyl-carrier protein] + Octanoyl-ACP (n-C8:0ACP) → 3-Oxodecanoyl-[acyl-carrier protein] + Acyl carrier protein + CO2 in the cytosol. 3-oxoacyl-[acyl-carrier-protein] synthase (n-C10:0) (EC 2.3.1.86), encoded by WP_015798505.1 or WP_015798508.1.
- 3-Oxodecanoyl-[acyl-carrier protein] + H+ + NADPH ⇌ (R)-3-Hydroxydecanoyl-[acyl-carrier protein] + NADP+ in the cytosol. 3-oxoacyl-[acyl-carrier-protein] reductase (n-C10:0) (EC 2.3.1.86), encoded by WP_015797731.1 or WP_015797846.1 or WP_015798506.1.
- (R)-3-Hydroxydecanoyl-[acyl-carrier protein] → H2O + Trans-Dec-2-enoyl-[acyl-carrier protein] in the cytosol. 3-hydroxyacyl-[acyl-carrier-protein] dehydratase (n-C10:0) (EC 4.2.1.59), encoded by WP_015799123.1.
- H+ + NADH + Trans-Dec-2-enoyl-[acyl-carrier protein] → Decanoyl-ACP (n-C10:0ACP) + NAD+ in the cytosol. Enoyl-[acyl-carrier-protein] reductase (NADH) (n-C10:0) (EC 2.3.1.-), no gene assigned.
- Decanoyl-ACP (n-C10:0ACP) + H+ + Malonyl-[acyl-carrier protein] → 3-Oxododecanoyl-[acyl-carrier protein] + Acyl carrier protein + CO2 in the cytosol. 3-oxoacyl-[acyl-carrier-protein] synthase (n-C12:0) (EC 2.3.1.86), encoded by WP_015798505.1 or WP_015798508.1.
- 3-Oxododecanoyl-[acyl-carrier protein] + H+ + NADPH ⇌ (R)-3-Hydroxydodecanoyl-[acyl-carrier protein] + NADP+ in the cytosol. 3-oxoacyl-[acyl-carrier-protein] reductase (n-C12:0) (EC 2.3.1.86), encoded by WP_015797731.1 or WP_015797846.1 or WP_015798506.1.
- (R)-3-Hydroxydodecanoyl-[acyl-carrier protein] → H2O + Trans-Dodec-2-enoyl-[acyl-carrier protein] in the cytosol. 3-hydroxyacyl-[acyl-carrier-protein] dehydratase (n-C12:0) (EC 4.2.1.59), encoded by WP_015799123.1.
- H+ + NADH + Trans-Dodec-2-enoyl-[acyl-carrier protein] → Dodecanoyl-ACP (n-C12:0ACP) + NAD+ in the cytosol. Enoyl-[acyl-carrier-protein] reductase (NADH) (n-C12:0) (EC 2.3.1.-), no gene assigned.
- Dodecanoyl-ACP (n-C12:0ACP) + H+ + Malonyl-[acyl-carrier protein] → 3-Oxotetradecanoyl-[acyl-carrier protein] + Acyl carrier protein + CO2 in the cytosol. 3-oxoacyl-[acyl-carrier-protein] synthase (n-C14:0) (EC 2.3.1.86), encoded by WP_015798505.1 or WP_015798508.1.
- 3-Oxotetradecanoyl-[acyl-carrier protein] + H+ + NADPH ⇌ (R)-3-Hydroxytetradecanoyl-[acyl-carrier protein] + NADP+ in the cytosol. 3-oxoacyl-[acyl-carrier-protein] reductase (n-C14:0) (EC 2.3.1.86), encoded by WP_015797731.1 or WP_015797846.1 or WP_015798506.1.
- (R)-3-Hydroxytetradecanoyl-[acyl-carrier protein] → H2O + Trans-Tetradec-2-enoyl-[acyl-carrier protein] in the cytosol. 3-hydroxyacyl-[acyl-carrier-protein] dehydratase (n-C14:0) (EC 4.2.1.59), encoded by WP_015799123.1.
- H+ + NADH + Trans-Tetradec-2-enoyl-[acyl-carrier protein] → Myristoyl-ACP (n-C14:0ACP) + NAD+ in the cytosol. Enoyl-[acyl-carrier-protein] reductase (NADH) (n-C14:0) (EC 2.3.1.-), no gene assigned.
- H+ + Malonyl-[acyl-carrier protein] + Myristoyl-ACP (n-C14:0ACP) → 3-Oxohexadecanoyl-[acyl-carrier protein] + Acyl carrier protein + CO2 in the cytosol. 3-oxoacyl-[acyl-carrier-protein] synthase (n-C16:0) (EC 2.3.1.86), encoded by WP_015798505.1 or WP_015798508.1.
- 3-Oxohexadecanoyl-[acyl-carrier protein] + H+ + NADPH ⇌ R-3-hydroxypalmitoyl-[acyl-carrier protein] + NADP+ in the cytosol. 3-oxoacyl-[acyl-carrier-protein] reductase (n-C16:0) (EC 2.3.1.86), encoded by WP_015797731.1 or WP_015797846.1 or WP_015798506.1.
- R-3-hydroxypalmitoyl-[acyl-carrier protein] → H2O + Trans-Hexadec-2-enoyl-[acyl-carrier protein] in the cytosol. 3-hydroxyacyl-[acyl-carrier-protein] dehydratase (n-C16:0) (EC 4.2.1.59), encoded by WP_015799123.1.
- H+ + NADH + Trans-Hexadec-2-enoyl-[acyl-carrier protein] → NAD+ + Palmitoyl-ACP (n-C16:0ACP) in the cytosol. Enoyl-[acyl-carrier-protein] reductase (NADH) (n-C16:0) (EC 1.3.1.9), no gene assigned.
- H+ + Malonyl-[acyl-carrier protein] + Palmitoyl-ACP (n-C16:0ACP) → 3-Oxooctadecanoyl-[acyl-carrier protein] + Acyl carrier protein + CO2 in the cytosol. 3-oxoacyl-[acyl-carrier-protein] synthase (n-C18:0) (EC 2.3.1.41), encoded by WP_015798505.1 or WP_015798508.1.
- 3-Oxooctadecanoyl-[acyl-carrier protein] + H+ + NADPH ⇌ (R)-3-Hydroxyoctadecanoyl-[acyl-carrier protein] + NADP+ in the cytosol. 3-oxoacyl-[acyl-carrier-protein] reductase (n-C18:0) (EC 1.1.1.100), encoded by WP_015797731.1 or WP_015797846.1 or WP_015798506.1.
- (R)-3-Hydroxyoctadecanoyl-[acyl-carrier protein] → H2O + Trans-octadec-2-enoyl-[acyl-carrier protein] in the cytosol. 3-hydroxyacyl-[acyl-carrier-protein] dehydratase (n-C18:0) (EC 4.2.1.61), encoded by WP_015799123.1.
- H+ + NADH + Trans-octadec-2-enoyl-[acyl-carrier protein] → NAD+ + Octadecanoyl-ACP (n-C18:0ACP) in the cytosol. Enoyl-[acyl-carrier-protein] reductase (NADH) (n-C18:0) (EC 1.3.1.9), no gene assigned.
- Acyl carrier protein + ATP + Tetradecanoate (n-C14:0) → AMP + Myristoyl-ACP (n-C14:0ACP) + Diphosphate in the cytosol. Acyl-[acyl-carrier-protein] synthetase (n-C14:0) (EC 6.2.1.20), encoded by WP_083769342.1.
- Acyl carrier protein + ATP + Tetradecenoate (n-C14:1) → AMP + Diphosphate + Cis-tetradec-7-enoyl-[acyl-carrier protein] (n-C14:1) in the cytosol. Acyl-[acyl-carrier-protein] synthetase  (n-C14:1) (EC 6.2.1.20), encoded by WP_083769342.1.
- H+ + Malonyl-[acyl-carrier protein] + Cis-tetradec-7-enoyl-[acyl-carrier protein] (n-C14:1) → 3-oxo-cis-palm-9-eoyl-[acyl-carrier protein] + Acyl carrier protein + CO2 in the cytosol. 3-oxoacyl-[acyl-carrier-protein] synthase (n-C16:1) (EC 2.3.1.41), encoded by WP_015798505.1 or WP_015798508.1.
- 3-oxo-cis-palm-9-eoyl-[acyl-carrier protein] + H+ + NADPH → (R)-3-hydroxy-cis-palm-9-eoyl-[acyl-carrier protein] + NADP+ in the cytosol. 3-oxoacyl-[acyl-carrier-protein] reductase (n-C16:1) (EC 1.1.1.100), encoded by WP_015797731.1 or WP_015797846.1 or WP_015798506.1.
- (R)-3-hydroxy-cis-palm-9-eoyl-[acyl-carrier protein] → H2O + Trans-3-cis-9-palmitoleoyl-[acyl-carrier protein] in the cytosol. 3-hydroxyacyl-[acyl-carrier-protein] dehydratase (n-C16:1) (EC 4.2.1.61), encoded by WP_015799123.1.
- H+ + NADH + Trans-3-cis-9-palmitoleoyl-[acyl-carrier protein] → Cis-hexadec-9-enoyl-[acyl-carrier protein] (n-C16:1) + NAD+ in the cytosol. Enoyl-[acyl-carrier-protein] reductase (NADH) (n-C16:1) (EC 1.3.1.9), no gene assigned.
- H+ + Cis-hexadec-9-enoyl-[acyl-carrier protein] (n-C16:1) + Malonyl-[acyl-carrier protein] → 3-oxo-cis-vacc-11-enoyl-[acyl-carrier protein] + Acyl carrier protein + CO2 in the cytosol. 3-oxoacyl-[acyl-carrier-protein] synthase (n-C18:1) (EC 2.3.1.179), encoded by WP_015798505.1 or WP_015798508.1.
- 3-oxo-cis-vacc-11-enoyl-[acyl-carrier protein] + H+ + NADPH → (R)-3-hydroxy-cis-vacc-11-enoyl-[acyl-carrier protein] + NADP+ in the cytosol. 3-oxoacyl-[acyl-carrier-protein] reductase (n-C18:1) (EC 1.1.1.100), encoded by WP_015797731.1 or WP_015797846.1 or WP_015798506.1.
- (R)-3-hydroxy-cis-vacc-11-enoyl-[acyl-carrier protein] → H2O + Trans-3-cis-11-vacceoyl-[acyl-carrier protein] in the cytosol. 3-hydroxyacyl-[acyl-carrier-protein] dehydratase (n-C18:1) (EC 4.2.1.61), encoded by WP_015799123.1.
- H+ + NADH + Trans-3-cis-11-vacceoyl-[acyl-carrier protein] → NAD+ + Cis-octadec-11-enoyl-[acyl-carrier protein] (n-C18:1) in the cytosol. Enoyl-[acyl-carrier-protein] reductase (NADH) (n-C18:1) (EC 1.3.1.9), no gene assigned.
- Acyl carrier protein + ATP + Hexadecanoate (n-C16:0) → AMP + Palmitoyl-ACP (n-C16:0ACP) + Diphosphate in the cytosol. Acyl-[acyl-carrier-protein] synthetase  (n-C16:0) (EC 6.2.1.20), encoded by WP_083769342.1.
- Acyl carrier protein + ATP + Hexadecenoate (n-C16:1) → AMP + Cis-hexadec-9-enoyl-[acyl-carrier protein] (n-C16:1) + Diphosphate in the cytosol. Acyl-[acyl-carrier-protein] synthetase  (n-C16:1), encoded by WP_083769342.1.
- Acyl carrier protein + ATP + Octadecenoate (n-C18:1) → AMP + Cis-octadec-11-enoyl-[acyl-carrier protein] (n-C18:1) + Diphosphate in the cytosol. Acyl-[acyl-carrier-protein] synthetase  (n-C18:1), encoded by WP_083769342.1.
- Acyl carrier protein + ATP + Octadecanoate (n-C18:0) → AMP + Octadecanoyl-ACP (n-C18:0ACP) + Diphosphate in the cytosol. Acyl-[acyl-carrier-protein] synthetase  (n-C18:0) (EC 6.2.1.20), encoded by WP_083769342.1.
- Acyl carrier protein + ATP + Dodecanoate (n-C12:0) → AMP + Dodecanoyl-ACP (n-C12:0ACP) + Diphosphate in the cytosol. Acyl-[acyl-carrier-protein] synthetase  (n-C12:0) (EC 6.2.1.), encoded by WP_083769342.1.
- Acyl carrier protein + ATP + Decanoate (n-C10:0) → AMP + Decanoyl-ACP (n-C10:0ACP) + Diphosphate in the cytosol. Acyl-[acyl-carrier-protein] synthetase  (n-C10:0) (EC 6.2.1.20), encoded by WP_083769342.1.
- Acyl carrier protein + ATP + Octanoate (n-C8:0) → AMP + Octanoyl-ACP (n-C8:0ACP) + Diphosphate in the cytosol. Acyl-[acyl-carrier-protein] synthetase  (n-C8:0) (EC 6.2.1.), encoded by WP_083769342.1.
- Trans-Dec-2-enoyl-[acyl-carrier protein] ⇌ Cis-dec-3-enoyl-[acyl-carrier protein] (n-C10:1) in the cytosol. Trans-2-decenoyl-ACP isomerase, no gene assigned.
- Cis-dec-3-enoyl-[acyl-carrier protein] (n-C10:1) + H+ + Malonyl-[acyl-carrier protein] → 3-oxo-cis-dodec-5-enoyl-[acyl-carrier protein] + Acyl carrier protein + CO2 in the cytosol. 3-oxoacyl-[acyl-carrier-protein] synthase (n-C12:1) (EC 2.3.1.41), encoded by WP_015798505.1 or WP_015798508.1.
- 3-oxo-cis-dodec-5-enoyl-[acyl-carrier protein] + H+ + NADPH → (R)-3-hydroxy-cis-dodec-5-enoyl-[acyl-carrier protein] + NADP+ in the cytosol. 3-oxoacyl-[acyl-carrier-protein] reductase (n-C12:1) (EC 1.1.1.100), encoded by WP_015797731.1 or WP_015797846.1 or WP_015798506.1.
- (R)-3-hydroxy-cis-dodec-5-enoyl-[acyl-carrier protein] → H2O + Trans-3-cis-5-dodecenoyl-[acyl-carrier protein] in the cytosol. 3-hydroxyacyl-[acyl-carrier-protein] dehydratase (n-C12:1) (EC 4.2.1.61), encoded by WP_015799123.1.
- H+ + NADH + Trans-3-cis-5-dodecenoyl-[acyl-carrier protein] → Cis-dodec-5-enoyl-[acyl-carrier protein] (n-C12:1) + NAD+ in the cytosol. Enoyl-[acyl-carrier-protein] reductase (NADH) (n-C12:1) (EC 1.3.1.9), no gene assigned.
- Cis-dodec-5-enoyl-[acyl-carrier protein] (n-C12:1) + H+ + Malonyl-[acyl-carrier protein] → 3-oxo-cis-myristol-7-eoyl-[acyl-carrier protein] + Acyl carrier protein + CO2 in the cytosol. 3-oxoacyl-[acyl-carrier-protein] synthase (n-C14:1) (EC 2.3.1.41), encoded by WP_015798505.1 or WP_015798508.1.
- 3-oxo-cis-myristol-7-eoyl-[acyl-carrier protein] + H+ + NADPH → (R)-3-hydroxy-cis-myristol-7-eoyl-[acyl-carrier protein] + NADP+ in the cytosol. 3-oxoacyl-[acyl-carrier-protein] reductase (n-C14:1) (EC 1.1.1.100), encoded by WP_015797731.1 or WP_015797846.1 or WP_015798506.1.
- (R)-3-hydroxy-cis-myristol-7-eoyl-[acyl-carrier protein] → H2O + Trans-3-cis-7-myristoleoyl-[acyl-carrier protein] in the cytosol. 3-hydroxyacyl-[acyl-carrier-protein] dehydratase (n-C14:1) (EC 4.2.1.61), encoded by WP_015799123.1.
- H+ + NADH + Trans-3-cis-7-myristoleoyl-[acyl-carrier protein] → NAD+ + Cis-tetradec-7-enoyl-[acyl-carrier protein] (n-C14:1) in the cytosol. Enoyl-[acyl-carrier-protein] reductase (NADH) (n-C14:1) (EC 1.3.1.9), no gene assigned.
- 2 D-Alanine + ATP ⇌ ADP + D-Alanyl-D-alanine + H+ + Phosphate in the cytosol. D-alanine-D-alanine ligase (reversible) (EC 6.3.2.4), encoded by WP_015798048.1.
- D-Alanyl-D-alanine + ATP + UDP-N-acetylmuramoyl-L-alanyl-D-gamma-glutamyl-meso-2,6-diaminopimelate → ADP + H+ + Phosphate + UDP-N-acetylmuramoyl-L-alanyl-D-glutamyl-meso-2,6-diaminopimeloyl-D-alanyl-D-alanine in the cytosol. UDP-N-acetylmuramoyl-L-alanyl-D-glutamyl-meso-2,6-diaminopimeloyl-D-alanyl-D-alanine synthetase (EC 6.3.2.10), encoded by WP_015798047.1.
- Undecaprenyl phosphate + UDP-N-acetylmuramoyl-L-alanyl-D-glutamyl-meso-2,6-diaminopimeloyl-D-alanyl-D-alanine → Undecaprenyl-diphospho-N-acetylmuramoyl-L-alanyl-D-glutamyl-meso-2,6-diaminopimeloyl-D-alanyl-D-alanine + UMP in the cytosol. Phospho-N-acetylmuramoyl-pentapeptide-transferase (meso-2,6-diaminopimelate) (EC 2.7.8.13), encoded by WP_015798665.1.
- UDP-N-acetyl-D-glucosamine + Undecaprenyl-diphospho-N-acetylmuramoyl-L-alanyl-D-glutamyl-meso-2,6-diaminopimeloyl-D-alanyl-D-alanine → H+ + Undecaprenyl-diphospho-N-acetylmuramoyl-(N-acetylglucosamine)-L-ala-D-glu-meso-2,6-diaminopimeloyl-D-ala-D-ala + UDP in the cytosol. UDP-N-acetylglucosamine-N-acetylmuramyl-(pentapeptide)pyrophosphoryl-undecaprenol N-acetylglucosamine transferase (EC 2.4.1.227), encoded by WP_015798662.1 or WP_083769249.1.
- Ethanolamine → Acetaldehyde + Ammonium in the cytosol. Ethanolamine ammonia-lyase (EC 4.3.1.7), no gene assigned.
- ATP [cytosol] + CoA [cytosol] + Decanoate (n-C10:0) [periplasm] + H+ [periplasm] → AMP [cytosol] + Decanoyl-CoA (n-C10:0CoA) [cytosol] + H+ [cytosol] + Diphosphate [cytosol]. Fatty-acid-CoA ligase (decanoate transport via vectoral Co-A coupling), encoded by WP_015798570.1 or WP_015798777.1.
- Decanoyl-CoA (n-C10:0CoA) + H2O → CoA + Decanoate (n-C10:0) + H+ in the cytosol. Fatty-acid-CoA thioesterase (decanoate) (EC 3.1.2.2), encoded by WP_015799225.1.
- ATP [cytosol] + CoA [cytosol] + Dodecanoate (n-C12:0) [periplasm] + H+ [periplasm] → AMP [cytosol] + Dodecanoyl-CoA (n-C12:0CoA) [cytosol] + H+ [cytosol] + Diphosphate [cytosol]. Fatty-acid-CoA ligase (dodecanoate transport via vectoral Co-A coupling), encoded by WP_015798570.1 or WP_015798777.1.
- Dodecanoyl-CoA (n-C12:0CoA) + H2O → CoA + Dodecanoate (n-C12:0) + H+ in the cytosol. Fatty-acid-CoA thioesterase (dodecanoate) (EC 3.1.2.2), encoded by WP_015799225.1.
- ATP [cytosol] + CoA [cytosol] + H+ [periplasm] + Tetradecanoate (n-C14:0) [periplasm] → AMP [cytosol] + H+ [cytosol] + Diphosphate [cytosol] + Tetradecanoyl-CoA (n-C14:0CoA) [cytosol]. Fatty-acid-CoA ligase (tetradecanoate transport via vectoral Co-A coupling), encoded by WP_015798570.1 or WP_015798777.1.
- H2O + Tetradecanoyl-CoA (n-C14:0CoA) → CoA + H+ + Tetradecanoate (n-C14:0) in the cytosol. Fatty-acid-CoA thioesterase (tetradecanoate) (EC 3.1.2.2), encoded by WP_015799225.1.
- ATP [cytosol] + CoA [cytosol] + H+ [periplasm] + Tetradecenoate (n-C14:1) [periplasm] → AMP [cytosol] + H+ [cytosol] + Diphosphate [cytosol] + Tetradecenoyl-CoA (n-C14:1CoA) [cytosol]. Fatty-acid-CoA ligase (tetradecenoate transport via vectoral Co-A coupling), encoded by WP_015798570.1 or WP_015798777.1.
- H2O + Tetradecenoyl-CoA (n-C14:1CoA) → CoA + H+ + Tetradecenoate (n-C14:1) in the cytosol. Fatty-acid-CoA thioesterase (tetradecenoate), encoded by WP_015799225.1.
- ATP [cytosol] + CoA [cytosol] + H+ [periplasm] + Hexadecanoate (n-C16:0) [periplasm] → AMP [cytosol] + H+ [cytosol] + Palmitoyl-CoA (n-C16:0CoA) [cytosol] + Diphosphate [cytosol]. Fatty-acid-CoA ligase (hexadecanoate transport via vectoral Co-A coupling), encoded by WP_015798570.1 or WP_015798777.1.
- H2O + Palmitoyl-CoA (n-C16:0CoA) → CoA + H+ + Hexadecanoate (n-C16:0) in the cytosol. Fatty-acid-CoA thioesterase (hexadecanoate) (EC 3.1.2.22), encoded by WP_015799225.1.
- ATP [cytosol] + CoA [cytosol] + H+ [periplasm] + Hexadecenoate (n-C16:1) [periplasm] → AMP [cytosol] + H+ [cytosol] + Hexadecenoyl-CoA (n-C16:1CoA) [cytosol] + Diphosphate [cytosol]. Fatty-acid-CoA ligase (hexadecenoate transport via vectoral Co-A coupling), encoded by WP_015798570.1 or WP_015798777.1.
- H2O + Hexadecenoyl-CoA (n-C16:1CoA) → CoA + H+ + Hexadecenoate (n-C16:1) in the cytosol. Fatty-acid-CoA thioesterase (hexadecenoate), encoded by WP_015799225.1.
- ATP [cytosol] + CoA [cytosol] + H+ [periplasm] + Octadecanoate (n-C18:0) [periplasm] → AMP [cytosol] + H+ [cytosol] + Diphosphate [cytosol] + Stearoyl-CoA (n-C18:0CoA) [cytosol]. Fatty-acid-CoA ligase (octadecanoate transport via vectoral Co-A coupling), encoded by WP_015798570.1 or WP_015798777.1.
- H2O + Stearoyl-CoA (n-C18:0CoA) → CoA + H+ + Octadecanoate (n-C18:0) in the cytosol. Fatty-acid-CoA thioesterase (octadecanoate) (EC 3.1.2.2), encoded by WP_015799225.1.
- ATP [cytosol] + CoA [cytosol] + H+ [periplasm] + Octadecenoate (n-C18:1) [periplasm] → AMP [cytosol] + H+ [cytosol] + Octadecenoyl-CoA (n-C18:1CoA) [cytosol] + Diphosphate [cytosol]. Fatty-acid-CoA ligase (octadecenoate transport via vectoral Co-A coupling), encoded by WP_015798570.1 or WP_015798777.1.
- H2O + Octadecenoyl-CoA (n-C18:1CoA) → CoA + H+ + Octadecenoate (n-C18:1) in the cytosol. Fatty-acid-CoA thioesterase (octadecenoate), encoded by WP_015799225.1.
- ATP [cytosol] + CoA [cytosol] + H+ [periplasm] + Hexanoate (n-C6:0) [periplasm] → AMP [cytosol] + H+ [cytosol] + Hexanoyl-CoA (n-C6:0CoA) [cytosol] + Diphosphate [cytosol]. Fatty-acid-CoA ligase (hexanoate transport via vectoral Co-A coupling), encoded by WP_015798570.1 or WP_015798777.1.
- H2O + Hexanoyl-CoA (n-C6:0CoA) → CoA + H+ + Hexanoate (n-C6:0) in the cytosol. Fatty-acid-CoA thioesterase (hexanoate), encoded by WP_015799225.1.
- ATP [cytosol] + CoA [cytosol] + H+ [periplasm] + Octanoate (n-C8:0) [periplasm] → AMP [cytosol] + H+ [cytosol] + Octanoyl-CoA (n-C8:0CoA) [cytosol] + Diphosphate [cytosol]. Fatty-acid-CoA ligase (octanoate transport via vectoral Co-A coupling), encoded by WP_015798570.1 or WP_015798777.1.
- H2O + Octanoyl-CoA (n-C8:0CoA) → CoA + H+ + Octanoate (n-C8:0) in the cytosol. Fatty-acid-CoA thioesterase (octanoate), encoded by WP_015799225.1.
- Acetyl-CoA + D-Glucosamine 1-phosphate → N-Acetyl-D-glucosamine 1-phosphate + CoA + H+ in the cytosol. Glucosamine-1-phosphate N-acetyltransferase (EC 2.3.1.157), encoded by WP_015799000.1.
- N-Acetyl-D-glucosamine 1-phosphate + H+ + UTP → Diphosphate + UDP-N-acetyl-D-glucosamine in the cytosol. UDP-N-acetylglucosamine diphosphorylase (EC 2.7.7.23), encoded by WP_015799000.1.
- Phosphoenolpyruvate + UDP-N-acetyl-D-glucosamine → Phosphate + UDP-N-acetyl-3-O-(1-carboxyvinyl)-D-glucosamine in the cytosol. UDP-N-acetylglucosamine 1-carboxyvinyltransferase (EC 2.5.1.7), encoded by WP_015799172.1.
- H+ + NADPH + UDP-N-acetyl-3-O-(1-carboxyvinyl)-D-glucosamine → NADP+ + UDP-N-acetylmuramate in the cytosol. UDP-N-acetylenolpyruvoylglucosamine reductase (EC 1.3.1.98), encoded by WP_015798660.1.
- L-Alanine + ATP + UDP-N-acetylmuramate → ADP + H+ + Phosphate + UDP-N-acetylmuramoyl-L-alanine in the cytosol. UDP-N-acetylmuramoyl-L-alanine synthetase (EC 6.3.2.8), encoded by WP_015798661.1.
- ATP + D-Glutamate + UDP-N-acetylmuramoyl-L-alanine → ADP + H+ + Phosphate + UDP-N-acetylmuramoyl-L-alanyl-D-glutamate in the cytosol. UDP-N-acetylmuramoyl-L-alanyl-D-glutamate synthetase (EC 6.3.2.9), encoded by WP_015798664.1.
- Meso-2,6-Diaminoheptanedioate + ATP + UDP-N-acetylmuramoyl-L-alanyl-D-glutamate → ADP + H+ + Phosphate + UDP-N-acetylmuramoyl-L-alanyl-D-gamma-glutamyl-meso-2,6-diaminopimelate in the cytosol. UDP-N-acetylmuramoyl-L-alanyl-D-glutamyl-meso-2,6-diaminopimelate synthetase (EC 6.3.2.13), encoded by WP_049755404.1 or WP_083769391.1 or WP_083769445.1.
- CTP + D-Glucose 1-phosphate + H+ ⇌ Diphosphate + CDP-glucose in the cytosol. Alpha-D-glucose cytidylyltransferase (EC 2.7.7.33), no gene assigned.
- CDP-glucose → H2O + CDP-4-dehydro-6-deoxy-D-glucose in the cytosol. CDP glucose 4 6 dehydratase (EC 4.2.1.45), no gene assigned.
- H+ + NADH + CDP-4-dehydro-6-deoxy-D-glucose → H2O + NAD+ + CDP-4-dehydro-3-6-dideoxy-D-glucose in the cytosol. CDP 4 dehydro 6 deoxyglucose reductase, no gene assigned.
- H+ + NADH + CDP-4-dehydro-3-6-dideoxy-D-glucose → NAD+ + CDP-abequose in the cytosol. CDP abequose synthase, no gene assigned.
- CDP-abequose + Undecaprenyl diphosphate galactose-rhamnose-mannose → CDP + H+ + Undecaprenyl diphosphate galactose-rhamnose-mannose-abequose in the cytosol. Abequosyl transferase, no gene assigned.
- Acetyl-CoA + Undecaprenyl diphosphate galactose-rhamnose-mannose-abequose → CoA + Undecaprenyl diphosphate galactose-rhamnose-mannose-abequose-acetyl in the cytosol. O-antigen Acetyl-Transferase, no gene assigned.
- DTTP + D-Glucose 1-phosphate + H+ → DTDPglucose + Diphosphate in the cytosol. Glucose-1-phosphate thymidylyltransferase (EC 2.7.7.24), encoded by WP_083769387.1.
- DTDPglucose → DTDP-4-dehydro-6-deoxy-D-glucose + H2O in the cytosol. DTDPglucose 4,6-dehydratase (EC 4.2.1.46), encoded by WP_015798173.1 or WP_015799130.1 or WP_015799142.1.
- DTDP-4-dehydro-6-deoxy-D-glucose → DTDP-4-dehydro-6-deoxy-L-mannose in the cytosol. DTDP-4-dehydrorhamnose 3,5-epimerase (EC 5.1.3.13), encoded by WP_015797996.1.
- D-Glucose 1-phosphate + H+ + UTP → Diphosphate + UDPglucose in the cytosol. UTP-glucose-1-phosphate uridylyltransferase (irreversible) (EC 2.7.7.9), encoded by WP_015798172.1 or WP_041661631.1.
- D-Fructose 6-phosphate + L-Glutamine → D-Glucosamine 6-phosphate + L-Glutamate in the cytosol. Glutamine-fructose-6-phosphate transaminase (EC 2.6.1.16), encoded by WP_015797901.1.
- D-Glucosamine 1-phosphate ⇌ D-Glucosamine 6-phosphate in the cytosol. Phosphoglucosamine mutase (EC 5.4.2.10), encoded by WP_015797900.1.
- D-Glutamate ⇌ L-Glutamate in the cytosol. Glutamate racemase (EC 5.1.1.3), encoded by WP_015799147.1.
- H2O + 1D-myo-Inositol 1-phosphate → Myo-Inositol + Phosphate in the cytosol. Myo-inositol 1-phosphatase (EC 3.1.3.25), encoded by WP_015798066.1 or WP_015798093.1.
- H2O + Undecaprenyl diphosphate → H+ + Phosphate + Undecaprenyl phosphate in the cytosol. Undecaprenyl-diphosphatase, encoded by WP_015798676.1.
- 2 H+ + Undecaprenyl phosphate + UDPgalactose → UMP + Undecaprenyl diphosphate galactose in the cytosol. Undecaprenol-phosphate galactosephosphotransferase, no gene assigned.
- DTDP-L-rhamnose + Undecaprenyl diphosphate galactose → DTDP + H+ + Undecaprenyl diphosphate galactose-rhamnose in the cytosol. Rhamnosyl transferase, no gene assigned.
- GDP-D-mannose + Undecaprenyl diphosphate galactose-rhamnose → GDP + H+ + Undecaprenyl diphosphate galactose-rhamnose-mannose in the cytosol. Mannosyl transferase, no gene assigned.
- GDP-D-mannose + H2O → GMP + 2 H+ + D-Mannose 1-phosphate in the cytosol. GDP-mannose phyrophosphatase (EC 3.6.1.21), no gene assigned.
- GDP + H+ + D-Mannose 1-phosphate → GDP-D-mannose + Phosphate in the cytosol. Mannose-1-phosphate guanylyltransferase (GDP) (EC 2.7.7.22), encoded by WP_015798177.1.

Genes: WP_015799123.1, WP_015797731.1, WP_015797846.1, WP_015798506.1, WP_015798505.1, WP_015798508.1, WP_083769342.1, WP_015798048.1, WP_015799225.1, WP_015798570.1, WP_015798777.1, WP_015799000.1, WP_083769387.1, WP_015798172.1, WP_041661631.1, WP_015797901.1, WP_015799147.1, WP_015798177.1, WP_015798066.1, WP_015798093.1, WP_015798665.1, WP_015797900.1, WP_015797996.1, WP_015798173.1, WP_015799130.1, WP_015799142.1, WP_049755404.1, WP_083769391.1, WP_083769445.1, WP_015799172.1, WP_015798662.1, WP_083769249.1, WP_015798664.1, WP_015798661.1, WP_015798660.1, WP_015798676.1, WP_015798047.1

Subsystem: Cell Envelope Biosynthesis